One subsystem of 2780086.3 (emmamglass/ProbioticsAndWomensHealth), a genome-scale metabolic model of Sandaracinobacteroides hominis: 21 reactions and 32 genes.
The model file names no subsystems; reactions are grouped by the subsystem or pathway that their identifiers have in BiGG, VMH, KEGG or MetaCyc, so a group may be only a fragment of its pathway.
Identifiers like hja:BST95_18820 are KEGG genes, often of other species, which seem to stand in for this genome's matching genes.

reaction | equation | compartment | EC | gene rule | PMID
4-Hydroxybenzoyl-CoA hydrolase | 4-Hydroxybenzoyl-CoA + H2O -> 4-Hydroxybenzoate + CoA + H+ | cytosol | 3.1.2.23 | hja:BST95_18820 or pbb:AKN87_06390 | -
All-Trans-Octaprenyl-Diphosphate:4-Hydroxybenzoate 3-Octaprenyltransferase | 4-Hydroxybenzoate + Farnesylfarnesylgeraniol -> 3-Octaprenyl-4-hydroxybenzoate + PPi + H+ | cytosol | 2.5.1.-, 2.5.1.39 | sand:H3309_07705 | -
Polyisopentenylpyrolinate:4-hydroxybenzoate nonaprenyltransferase | Polyprenyl diphosphate + 4-Hydroxybenzoate <-> 4-Hydroxy-3-polyprenylbenzoate + PPi + H+ | cytosol | 2.5.1.-, 2.5.1.39 | sand:H3309_07705 | -
S-Adenosyl-L-Methione:Demethylmenaquinone Methyltransferase | 2dmmq7 + S-Adenosyl-L-methionine <-> S-Adenosyl-homocysteine + H+ + mql7 | cytosol | 2.1.1.163 | vbl:L21SP4_01788 or mma:MM_2308 or cij:WG74_10990 or smic:SmB9_14270 or plw:D5F53_33050 or sde:Sde_0177 or saci:Sinac_3573 | -
R08774 | S-Adenosyl-L-methionine + 2-Polyprenyl-6-methoxy-1,4-benzoquinone <-> 2-Polyprenyl-3-methyl-6-methoxy-1,4-benzoquinone + S-Adenosyl-homocysteine + H+ | cytosol | 2.1.1.201 | vbl:L21SP4_01788 or mma:MM_2308 or cij:WG74_10990 or smic:SmB9_14270 or plw:D5F53_33050 or sde:Sde_0177 or saci:Sinac_3573 | -
S-adenosyl-L-methione:demethylmenaquinol methyltransferase | Demethylmenaquinol + S-Adenosyl-L-methionine <-> S-Adenosyl-homocysteine + H+ + Menaquinol | cytosol | 2.1.1.163 | vbl:L21SP4_01788 or mma:MM_2308 or cij:WG74_10990 or smic:SmB9_14270 or plw:D5F53_33050 or sde:Sde_0177 or saci:Sinac_3573 | -
R05614 | 2-Octaprenyl-3-methyl-5-hydroxy-6-methoxy-1,4-benzoquinone + S-Adenosyl-L-methionine <-> Ubiquinone-8 + S-Adenosyl-homocysteine + 3 H+ | cytosol | 2.1.1.64 | stax:MC45_14695 or sand:H3309_07755 or sphi:TS85_01210 | -
S-Adenosyl-L-Methionine:3-(All-Trans-Octaprenyl)Benzene-1,2-Diol 2-O-Methyltransferase | 2-Octaprenyl-6-hydroxyphenol + S-Adenosyl-L-methionine <-> 2-Octaprenyl-6-methoxyphenol + S-Adenosyl-homocysteine + H+ | cytosol | 2.1.1.222 | stax:MC45_14695 or sand:H3309_07755 or sphi:TS85_01210 | -
S-Adenosyl-L-Methionine:3-Polyprenylcatechol 1-O-Methyltransferase; | 3-Polyprenylcatechol + S-Adenosyl-L-methionine <-> S-Adenosyl-homocysteine + H+ + 2-Polyprenyl-6-methoxyphenol | cytosol | 2.1.1.-, 2.1.1.222 | stax:MC45_14695 or sand:H3309_07755 or sphi:TS85_01210 | -
R08781 | 2-Polyprenyl-3-methyl-5-hydroxy-6-methoxy-1,4-benzoquinone + S-Adenosyl-L-methionine <-> S-Adenosyl-homocysteine + Q | cytosol | 2.1.1.114, 2.1.1.64 | stax:MC45_14695 or sand:H3309_07755 or sphi:TS85_01210 | -
R08773 | 2-Polyprenyl-6-methoxyphenol + O2 <-> 2-Polyprenyl-6-methoxy-1,4-benzoquinone + H2O | cytosol | 1.14.13.- | sand:H3309_10420 | -
Nadh:Menaquinone Oxidoreductase | NADH + H+ + mql7 <-> NAD + Menaquinol | cytosol | 1.6.5.2 | dat:HRM2_16600 or esj:SJ05684_b55300 or pact:CA264_10595 or kre:GWK63_06820 or fki:FK004_05220 | -
R08775 | NADPH + O2 + 2-Polyprenyl-3-methyl-6-methoxy-1,4-benzoquinone <-> 2-Polyprenyl-3-methyl-5-hydroxy-6-methoxy-1,4-benzoquinone + H2O + NADP | cytosol | 1.14.13.- | sand:H3309_00050 | -
rxn03397_c | 2-Octaprenyl-6-methoxy-1,4-benzoquinone + S-Adenosyl-L-methionine -> 2-Octaprenyl-3-methyl-6-methoxy-1,4-benzoquinone + S-Adenosyl-homocysteine + H+ | cytosol | 2.1.1.201 | vbl:L21SP4_01788 or mma:MM_2308 or cij:WG74_10990 or smic:SmB9_14270 or plw:D5F53_33050 or sde:Sde_0177 or saci:Sinac_3573 | -
rxn04674 | Demethylphylloquinone + S-Adenosyl-L-methionine -> Vitamin K1 + S-Adenosyl-homocysteine + H+ | cytosol | 2.1.1.163 | vbl:L21SP4_01788 or mma:MM_2308 or cij:WG74_10990 or smic:SmB9_14270 or plw:D5F53_33050 or sde:Sde_0177 or saci:Sinac_3573 | -
1,4-dihydroxy-2-naphthoyl-CoA hydrolase | 1,4-Dihydroxy-2-naphthoyl-CoA + H2O -> 1-4-Dihydroxy-2-naphthoate + CoA + H+ | cytosol | 3.1.2.28 | sgi:SGRAN_2261 or sal:Sala_1083 | -
Tyrosine Transaminase | L-Tyrosine + 2-Oxoglutarate <-> L-Glutamate + p-hydroxyphenylpyruvate | cytosol | 2.6.1.1, 2.6.1.5, 2.6.1.57 | sauo:BV401_01995 or sand:H3309_07660 or sand:H3309_01115 or ssy:SLG_04260 | -
4-Hydroxyphenylpyruvate-Dioxygenase-Rxn.E | p-hydroxyphenylpyruvate + O2 -> Homogentisate + CO2 | cytosol | 1.13.11.27 | spkc:KC8_03040 | -
5-Enolpyruvoyl-6-Hydroxy-2-Succinylcyclohex-3-Ene-1-Carboxylate Pyruvate-Lyase [(1R,6R)-6-Hydroxy-2-Succinylcyclohexa-2,4-Diene-1-Carboxylate-Forming] | 2-Succinyl-5-enolpyruvyl-6-hydroxy-3-cyclohexene-1-carboxylate -> Pyruvate + SHCHC | cytosol | 4.2.99.20 | gel:IB49_06255 or tro:trd_A0259 | -
(1R,6R)-6-hydroxy-2-succinylcyclohexa-2,4-diene-1-carboxylate hydrolyase (2-succinylbenzoate-forming) | SHCHC -> Succinylbenzoate + H2O | cytosol | 4.2.1.113 | rei:IE4771_CH00056 or con:TQ29_10205 | -
O-Succinylbenzoate:CoA ligase (AMP-forming) | Succinylbenzoate + ATP + CoA -> Succinylbenzoyl-CoA + PPi + AMP + H+ | cytosol | 6.2.1.26 | dtm:BJL86_2546 | -

Genes: sand:H3309_10420, hja:BST95_18820, pbb:AKN87_06390, vbl:L21SP4_01788, mma:MM_2308, cij:WG74_10990, smic:SmB9_14270, plw:D5F53_33050, sde:Sde_0177, saci:Sinac_3573, rei:IE4771_CH00056, con:TQ29_10205, stax:MC45_14695, sand:H3309_07755, sphi:TS85_01210, sgi:SGRAN_2261, sal:Sala_1083, dat:HRM2_16600, esj:SJ05684_b55300, pact:CA264_10595, kre:GWK63_06820, fki:FK004_05220, spkc:KC8_03040, sauo:BV401_01995, sand:H3309_07660, sand:H3309_01115, ssy:SLG_04260, sand:H3309_00050, gel:IB49_06255, tro:trd_A0259, dtm:BJL86_2546, sand:H3309_07705

Subsystem: Ubiquinone and other terpenoid-quinone biosynthesis